Organism: Paenarthrobacter nitroguajacolicus. Proteins placed by automatic annotation (unreviewed entries).

Sub-pathway: D-ribose 5-phosphate from beta-D-ribopyranose
Step 2 of 2: ribokinase (EC 2.7.1.15). Genes: rbsK (FQP90_08080, A0A558H496), rbsK (FQP90_01230, A0A558HCD5)
  D-ribose + ATP = D-ribose 5-phosphate + ADP + H(+) [RHEA:13697]

Pathway: D-ribose degradation (carbohydrate metabolism) in Paenarthrobacter nitroguajacolicus.
